# Glyoxylate and dicarboxylate metabolism - Actinomyces respiraculi
KEGG pathway arep00630
Organism: Actinomyces respiraculi (Prokaryotes > Bacteria > Actinomycetota > Actinomyces)
Derived from the reference map by orthology, which does not show that the pathway is active here.
Class: Metabolism > Carbohydrate metabolism

Glyoxylate cycle (module M00012, partly present):
1) Acetyl-CoA + Oxaloacetate <=> Citrate. Citrate + CoA <=> Acetyl-CoA + H2O + Oxaloacetate (R00351, EC 2.3.3.1). Catalysed by citrate synthase: ID810_01770.
2) Citrate <=> cis-Aconitate. Citrate <=> cis-Aconitate + H2O (R01325, EC 4.2.1.3). Catalysed by aconitate hydratase: acnA (ID810_06835).
3) cis-Aconitate <=> Isocitrate. Isocitrate <=> cis-Aconitate + H2O (R01900, EC 4.2.1.3). Catalysed by aconitate hydratase: acnA.
4) Isocitrate => Glyoxylate. Reaction R00479. No gene is listed for this step.
5) Acetyl-CoA + Glyoxylate => (S)-Malate. Reaction R00472 or R00473 then R10612. No gene is listed for this step.
6) (S)-Malate <=> Oxaloacetate. (S)-Malate + NAD+ <=> Oxaloacetate + NADH + H+ (R00342, EC 1.1.1.37). Catalysed by malate dehydrogenase: ID810_03240.

Further reactions:
- Acetyl-CoA => Acetoacetyl-CoA. 2 Acetyl-CoA <=> CoA + Acetoacetyl-CoA (R00238, EC 2.3.1.9). Catalysed by acetyl-CoA C-acetyltransferase: ID810_04810.
- Propanoyl-CoA => (S)-Methylmalonyl-CoA. ATP + Propanoyl-CoA + HCO3- <=> ADP + Orthophosphate + (S)-Methylmalonyl-CoA (R01859, EC 6.4.1.3). Catalysed by propionyl-CoA carboxylase beta subunit: ID810_06120; acetyl-CoA/propionyl-CoA/long-chain acyl-CoA carboxylase, biotin carboxylase, biotin carboxyl carrier protein: ID810_06115.
- 2-Phosphoglycolate => Glycolate. 2-Phosphoglycolate + H2O <=> Glycolate + Orthophosphate (R01334, EC 3.1.3.18). Catalysed by phosphoglycolate phosphatase: ID810_06775.
- Glycine => L-Serine. 5,10-Methylenetetrahydrofolate + Glycine + H2O <=> Tetrahydrofolate + L-Serine (R00945, EC 2.1.2.1). Catalysed by glycine hydroxymethyltransferase: ID810_08690.
- Glycine => Ammonia. Glycine + Tetrahydrofolate + NAD+ <=> 5,10-Methylenetetrahydrofolate + Ammonia + CO2 + NADH + H+ (R01221, EC 1.4.1.27). Catalysed by glycine cleavage system P protein (glycine dehydrogenase): gcvP (ID810_08235); dihydrolipoyl dehydrogenase: lpdA (ID810_05725); glycine cleavage system T protein (aminomethyltransferase): ID810_08240; glycine cleavage system H protein: gcvH (ID810_08245).
- Glyoxylate => 2-Hydroxy-3-oxopropanoate. 2 Glyoxylate <=> 2-Hydroxy-3-oxopropanoate + CO2 (R00013, EC 4.1.1.47). Catalysed by tartronate-semialdehyde synthase: gcl (ID810_08805).
- 2-Oxoglutarate + Glyoxylate => 2-Hydroxy-3-oxoadipate. 2-Hydroxy-3-oxoadipate + CO2 <=> 2-Oxoglutarate + Glyoxylate (R00474, EC 2.2.1.5). Catalysed by multifunctional 2-oxoglutarate metabolism enzyme: ID810_02735.
- L-Glutamate => L-Glutamine. ATP + L-Glutamate + Ammonia <=> ADP + Orthophosphate + L-Glutamine (R00253, EC 6.3.1.2). Catalysed by glutamine synthetase: ID810_05665, glnA (ID810_05695).
- Hydroxypyruvate <=> 2-Hydroxy-3-oxopropanoate (R01394, EC 5.3.1.22). Catalysed by hydroxypyruvate isomerase: ID810_03530.
- D-Glycerate <=> 2-Hydroxy-3-oxopropanoate. D-Glycerate + NAD+ <=> 2-Hydroxy-3-oxopropanoate + NADH + H+ (R01745, EC 1.1.1.60). Catalysed by 2-hydroxy-3-oxopropionate reductase: ID810_08810.
- D-Glycerate <=> 2-Hydroxy-3-oxopropanoate. D-Glycerate + NADP+ <=> 2-Hydroxy-3-oxopropanoate + NADPH + H+ (R01747, EC 1.1.1.60). Catalysed by 2-hydroxy-3-oxopropionate reductase: ID810_08810.
- D-Glycerate => 2-Phospho-D-glycerate. D-Glycerate + ATP <=> 2-Phospho-D-glycerate + ADP (R08572, EC 2.7.1.165). Catalysed by glycerate 2-kinase: ID810_04295, ID810_05510.
- N-Formylderivatives => Formate. 10-Formyltetrahydrofolate + H2O <=> Formate + Tetrahydrofolate (R00944, EC 3.5.1.10). Catalysed by formyltetrahydrofolate deformylase: purU (ID810_08710).

Compounds on the reference map, across all species:
Oxygen; CO2; Ammonia; Pyruvate; Acetyl-CoA; L-Glutamate; 2-Oxoglutarate; Hydrogen peroxide; Acetate; Oxaloacetate; Glycine; Succinate; Glyoxylate; Formate; L-Glutamine; L-Serine; Succinyl-CoA; Propanoyl-CoA; Glycerone phosphate; Butanoyl-CoA; (S)-Malate; Citrate; Glycolate; Hydroxypyruvate; 3-Phospho-D-glycerate; Oxalate; D-Glycerate; Glycolaldehyde; Isocitrate; Oxalyl-CoA; Acetoacetyl-CoA; cis-Aconitate; meso-Tartaric acid; 2-Phospho-D-glycerate; (S)-Methylmalonyl-CoA; Formyl-CoA; Crotonoyl-CoA; Pentanoyl-CoA; (R,R)-Tartaric acid; Dihydroxyfumarate; 2-Phosphoglycolate; 4-Hydroxy-2-oxoglutarate; 2-Hydroxy-3-oxopropanoate; D-Ribulose 1,5-bisphosphate; (R)-Methylmalonyl-CoA; Ethylene glycol; Mesaconate; 3-Ethylmalate; 3-Oxalomalate; 3-Propylmalate; Formyl phosphate; 2-Hydroxy-3-oxoadipate; 2-Hydroxy-3-oxosuccinate; trans-2,3-Epoxysuccinate; (R)-3-Hydroxybutanoyl-CoA; L-threo-3-Methylaspartate; L-Malyl-CoA; L-erythro-3-Methylmalyl-CoA; 2-Methylfumaryl-CoA; N-Formylderivatives; (2S)-Ethylmalonyl-CoA; (2S)-Methylsuccinyl-CoA; (2R)-Ethylmalonyl-CoA; D-Ribulose 1-phosphate

Modules complete in this genome:
- Glycine cleavage system (M00621)

Related pathways:
- Glycolysis / Gluconeogenesis; Citrate cycle (TCA cycle); Pentose phosphate pathway; Ascorbate and aldarate metabolism; Fatty acid degradation; Purine metabolism; Alanine, aspartate and glutamate metabolism; Glycine, serine and threonine metabolism; Pyruvate metabolism; Carbon fixation by Calvin cycle; Vitamin B6 metabolism; Nitrogen metabolism
